Acetyl-CoA biosynthesis in Paenibacillus lycopersici

Class: Metabolic intermediate biosynthesis. Proteins placed by automatic annotation (unreviewed entries).

Sub-pathway: acetyl-CoA from acetate
Step 1 of 2: acetate kinase (EC 2.7.2.1). Genes: ackA (GXP70_11950, A0A6C0G043)
  acetate + ATP = acetyl phosphate + ADP [RHEA:11352]
